Organism: Malus domestica
Source: MapMan bin assignment (PLAZA 5.0)

Genes assigned to this bin (3):
- MD05G1196100
- MD10G1183400
- MD17G1117700

MapMan bin: Protein biosynthesis > organelle machinery > mitochondrial ribosome > large ribosomal subunit proteome > component mtRPL10 or psRPL10
Identifier: 17.7.1.1.10
Parent bin: Protein biosynthesis > organelle machinery > mitochondrial ribosome > large ribosomal subunit proteome
